Cholesterol biosynthesis in Rhodinocichla rosea

Class: Steroid biosynthesis. Proteins placed by automatic annotation (unreviewed entries).

Member: diphosphomevalonate decarboxylase (EC 4.1.1.33). Genes: Mvd (RHOROS_R02493, A0A7K8S0G8)
  (R)-5-diphosphomevalonate + ATP = isopentenyl diphosphate + ADP + CO2 + phosphate [RHEA:23732]
Member: 7-dehydrocholesterol reductase (EC 1.3.1.21). Genes: Dhcr7 (RHOROS_R13468, A0A7K8S4T8)
  cholesterol + NADP(+) = 7-dehydrocholesterol + NADPH + H(+) [RHEA:23984]
  7-dehydrodesmosterol + NADPH + H(+) = desmosterol + NADP(+) [RHEA:46740]
Member: Delta(14)-sterol reductase (EC 1.3.1.70). Genes: Lbr (RHOROS_R05255, A0A7K8RNK0)
  5alpha-cholest-8,14-dien-3beta-ol + NADPH + H(+) = 5alpha-cholest-8-en-3beta-ol + NADP(+) [RHEA:46456]
  4,4-dimethyl-5alpha-cholesta-8,24-dien-3beta-ol + NADP(+) = 4,4-dimethyl-5alpha-cholesta-8,14,24-trien-3beta-ol + NADPH + H(+) [RHEA:18561]
  4,4-dimethyl-8,14-cholestadien-3beta-ol + NADPH + H(+) = 4,4-dimethyl-5alpha-cholest-8-en-3beta-ol + NADP(+) [RHEA:46812]
